Pathway: Taste transduction - Phyllostomus hastatus (greater spear-nosed bat)
KEGG pathway phas04742
Organism: Phyllostomus hastatus (greater spear-nosed bat) (Eukaryotes > Animals > Mammals > Chiroptera)
Genes are placed on KEGG's reference pathway by orthology. The organism may not use every step.
Class: Organismal Systems > Sensory system

Five basic tastes are recognized by humans and most other animals - bitter, sweet, sour, salty and umami. In vertebrates, taste stimuli are detected by taste receptor cells (TRCs). At least three distinct cell types are found in mammalian taste buds : type I cells, type II cells, and type III cells. Type I cells express epithelial sodium channel (ENaC) and are considered to be the major mediator of perception of low salt. In type II cells, transduction of bitter, sweet and umami is mediated by a canonical PLC-beta/IP3-signaling cascade, which culminates in the opening of the TRPM5 ion channel. This produces a depolarization that may allow CALMH1 channels to open and release ATP, which serves as a neurotransmitter to activate closely associated nerve afferents expressing P2X2, P2X3 receptors and adjacent type III cells expressing P2Y4 receptors. Type II taste cells also secrete acetylcholine (ACh) that appears to stimulate muscarinic receptors, specifically M3, on the same or neighboring Type II cells. This muscarinic feedback augments taste-evoked release of ATP. In type III cells, sour taste is initiated when protons enter through apically located proton-selective ion channels: polycystic kidney disease 2-like 1 protein (PKD2L1) and polycystic kidney disease 1-like 3 protein (PKD1L3) channels. Weak acids may also activate sour cells by penetrating the cell membrane and leading to closure of resting K+ channels and membrane depolarization. Further, voltage-gated Ca2+ channels are activated and release vesicular serotonin (5-HT), norepinephrine (NE) and gamma-aminobutyric acid (GABA). 5-HT and GABA provide negative paracrine feedback onto receptor cells by activating 5-HT1A and GABAA, GABAB receptors, respectively. 5-HT also functions as a transmitter between presynaptic cells and the sensory afferent.

[Interactions and regulation (reference wiring, genes placed by orthology)]
* Saccharin sodium anhydrous/Acesulfame potassium (NF)/Cyclamate activates the complex of TAS1R3 + TAS1R2.
* The complex of TAS1R3 + TAS1R2 activates GNAT3/GNB3/GNG13.
* GNAT3/GNB3/GNG13 activates PLCB2 group (PLCB2, PLCB1, PLCB4, PLCB3) and PDE1A/PDE1C/PDE1B.
* PLCB2 group activates D-myo-Inositol 1,4,5-trisphosphate.
* D-myo-Inositol 1,4,5-trisphosphate activates ITPR3.
* Sucrose/D-Fructose/D-Glucose activates the complex of TAS1R3 + TAS1R2.
* D-Phenylalanine/D-Alanine/D-Serine activates the complex of TAS1R3 + TAS1R2.
* ADCY4/ADCY6/ADCY8 activates 3',5'-Cyclic AMP.
* 3',5'-Cyclic AMP activates PRKACB/PRKACA.
* TAS1R2 binds TAS1R3.
* Calcium cation activates TRPM5.
* SCN2A/SCN3A/SCN9A activates CALHM1.
* GMP activates GRM1/GRM4 and TAS1R3.
* TAS1R3 activates GNAT3/GNB3/GNG13.
* IMP activates GRM1/GRM4 and TAS1R3.
* L-Glutamate activates GRM1/GRM4 and TAS1R3.
* Acetylcholine activates CHRM3.
* CHRM3 indirectly activates CALHM1.
* ATP activates P2RX2, P2RX3, P2RY1 and P2RY4.
* Hydrochloric acid activates PKD2L1.
* Citrate activates PKD2L1.
* (S)-Malate activates PKD2L1.
* 4-Aminobutanoate activates GABBR1/GABBR2 and GABRA3 group (GABRA3, GABRA6, GABRA5, GABRA1, GABRA2, GABRA4).
* Serotonin activates HTR1B group (HTR1B, HTR1E, HTR1A, HTR1F, HTR1D).
* Serotonin activates 123827305 [HTR3] by binding.

[Genes]
* ENTPD2 (123823409): ectonucleoside triphosphate diphosphohydrolase 2 [K01509; EC 3.6.1.-]
* CHRM3 (123804347): muscarinic acetylcholine receptor M3 isoform X1 [K04131]
* HTR1B (123821307): 5-hydroxytryptamine receptor 1B [K04153]
* HTR1E (123822187): 5-hydroxytryptamine receptor 1E [K04153]
* HTR1A (123824834): 5-hydroxytryptamine receptor 1A [K04153]
* HTR1F (123827306): 5-hydroxytryptamine receptor 1F [K04153]
* HTR1D (123831907): 5-hydroxytryptamine receptor 1D [K04153]
* P2RY1 (123827118): P2Y purinoceptor 1 [K04270]
* P2RY4 (123824302): P2Y purinoceptor 4 [K04271]
* CACNA1A (123828203): voltage-dependent P/Q-type calcium channel subunit alpha-1A [K04344]
* PRKACB (123816440): cAMP-dependent protein kinase catalytic subunit beta isoform X1 [K04345; EC 2.7.11.11]
* PRKACA (123828245): cAMP-dependent protein kinase catalytic subunit alpha [K04345; EC 2.7.11.11]
* GNG13 (123825394): guanine nucleotide-binding protein G(I)/G(S)/G(O) subunit gamma-13 isoform X1 [K04547]
* GRM1 (123821691): metabotropic glutamate receptor 1 isoform X1 [K04603]
* GRM4 (123816271): metabotropic glutamate receptor 4 isoform X1 [K04607]
* GABBR1 (123810346): gamma-aminobutyric acid type B receptor subunit 1 isoform X1 [K04615]
* GABBR2 (123820195): gamma-aminobutyric acid type B receptor subunit 2 [K04615]
* TAS1R2 (123832176): taste receptor type 1 member 2 [K04625]
* TAS1R3 (123831544): taste receptor type 1 member 3 [K04626]
* 123827305: 5-hydroxytryptamine receptor 3C-like [K04819]
* SCNN1A (123810602): amiloride-sensitive sodium channel subunit alpha [K04824]
* SCNN1B (123825637): amiloride-sensitive sodium channel subunit beta [K04825]
* SCNN1G (123825671): amiloride-sensitive sodium channel subunit gamma [K04827]
* ASIC2 (123817152): acid-sensing ion channel 2 [K04828]
* SCN2A (123821369): voltage-gated sodium channel type II alpha [K04834]
* SCN3A (123823394): voltage-gated sodium channel type III alpha [K04836]
* SCN9A (123816741): voltage-gated sodium channel type IX alpha [K04841]
* CACNA1C (123813423): voltage-dependent L-type calcium channel subunit alpha-1C [K04850]
* KCNK5 (123822149): potassium channel subfamily K member 5 [K04916]
* HCN4 (123825246): potassium/sodium hyperpolarization-activated cyclic nucleotide-gated channel 4 [K04957]
* ITPR3 (123815944): inositol 1,4,5-trisphosphate receptor type 3 isoform X1 [K04960]
* TRPM5 (123807323): transient receptor potential cation channel subfamily M member 5 [K04980]
* PKD2L1 (123829047): polycystic kidney disease 2-like 1 protein [K04990]
* GABRA3 (123807070): gamma-aminobutyric acid receptor subunit alpha-3 isoform X1 [K05175]
* GABRA6 (123809224): gamma-aminobutyric acid receptor subunit alpha-6 [K05175]
* GABRA5 (123809740): gamma-aminobutyric acid receptor subunit alpha-5 [K05175]
* GABRA1 (123812481): gamma-aminobutyric acid receptor subunit alpha-1 isoform X1 [K05175]
* GABRA2 (123815735): gamma-aminobutyric acid receptor subunit alpha-2 isoform X1 [K05175]
* GABRA4 (123815902): gamma-aminobutyric acid receptor subunit alpha-4 isoform X1 [K05175]
* P2RX2 (123822014): P2X purinoceptor 2 isoform X1 [K05216]
* P2RX3 (123831483): P2X purinoceptor 3 [K05217]
* PLCB2 (123808665): 1-phosphatidylinositol 4,5-bisphosphate phosphodiesterase beta-2 isoform X1 [K05858; EC 3.1.4.11]
* PLCB1 (123814755): 1-phosphatidylinositol 4,5-bisphosphate phosphodiesterase beta-1 isoform X1 [K05858; EC 3.1.4.11]
* PLCB4 (123814917): 1-phosphatidylinositol 4,5-bisphosphate phosphodiesterase beta-4 isoform X1 [K05858; EC 3.1.4.11]
* PLCB3 (123829335): 1-phosphatidylinositol 4,5-bisphosphate phosphodiesterase beta-3 [K05858; EC 3.1.4.11]
* GNB3 (123810635): guanine nucleotide-binding protein G(I)/G(S)/G(T) subunit beta-3 [K07825]
* ADCY4 (123820487): adenylate cyclase type 4 isoform X1 [K08044; EC 4.6.1.1]
* ADCY6 (123812947): adenylate cyclase type 6 [K08046; EC 4.6.1.1]
* ADCY8 (123833093): adenylate cyclase type 8 [K08048; EC 4.6.1.1]
* 123812143: taste receptor type 2 member 7-like [K08474]
* 123812366: putative taste receptor type 2 member 33 [K08474]
* 123812378: taste receptor type 2 member 20-like [K08474]
* 123812783: taste receptor type 2 member 31-like [K08474]
* 123812821: taste receptor type 2 member 7-like [K08474]
* 123812950: taste receptor type 2 member 45-like [K08474]
* 123813093: taste receptor type 2 member 42-like [K08474]
* 123813095: LOW QUALITY PROTEIN: putative taste receptor type 2 member 33 [K08474]
* 123813096: putative taste receptor type 2 member 33 [K08474]
* 123813097: taste receptor type 2 member 46-like [K08474]
* 123813100: taste receptor type 2 member 14-like [K08474]
* 123813101: taste receptor type 2 member 10-like [K08474]
* TAS2R9 (123813102): LOW QUALITY PROTEIN: taste receptor type 2 member 9 [K08474]
* 123813108: taste receptor type 2 member 66-like [K08474]
* 123813122: taste receptor type 2 member 31-like [K08474]
* 123813124: taste receptor type 2 member 42-like [K08474]
* TAS2R1 (123824534): taste receptor type 2 member 1 [K08474]
* TAS2R16 (123824667): taste receptor type 2 member 16 [K08474]
* TAS2R38 (123829650): taste receptor type 2 member 38 [K08474]
* TAS2R4 (123829703): taste receptor type 2 member 4 [K08474]
* 123829704: taste receptor type 2 member 3-like [K08474]
* 123829801: taste receptor type 2 member 3-like [K08474]
* 123829804: taste receptor type 2 member 3-like [K08474]
* TAS2R5 (123829812): taste receptor type 2 member 5 [K08474]
* TAS2R39 (123830943): taste receptor type 2 member 39 [K08474]
* TAS2R60 (123830946): LOW QUALITY PROTEIN: taste receptor type 2 member 60 [K08474]
* TAS2R40 (123830989): taste receptor type 2 member 40 [K08474]
* TAS2R41 (123830995): taste receptor type 2 member 41 [K08474]
* PDE1A (123808500): calcium/calmodulin-dependent 3',5'-cyclic nucleotide phosphodiesterase 1A isoform X1 [K13755; EC 3.1.4.17]
* PDE1C (123811380): calcium/calmodulin-dependent 3',5'-cyclic nucleotide phosphodiesterase 1C isoform X1 [K13755; EC 3.1.4.17]
* PDE1B (123812987): calcium/calmodulin-dependent 3',5'-cyclic nucleotide phosphodiesterase 1B isoform X1 [K13755; EC 3.1.4.17]
* GNAT3 (123811383): guanine nucleotide-binding protein G(t) subunit alpha 3 [K19729]
* CALHM1 (123828656): calcium homeostasis modulator protein 1 [K19738]
